Sulfate assimilation in Ustilaginoidea virens

Class: Sulfur metabolism. Proteins placed by automatic annotation (unreviewed entries).

Member: sulfate adenylyltransferase (EC 2.7.7.4); adenylyl-sulfate kinase (EC 2.7.1.25). Genes: MET3 (UV8b_04108, A0A8E5MHR6)
  sulfate + ATP + H(+) = adenosine 5'-phosphosulfate + diphosphate [RHEA:18133]
  adenosine 5'-phosphosulfate + ATP = 3'-phosphoadenylyl sulfate + ADP + H(+) [RHEA:24152]
